Phosphatidylglycerol biosynthesis in Subdoligranulum variabile DSM 15176

Class: Phospholipid metabolism. Proteins placed by automatic annotation (unreviewed entries).

Sub-pathway: phosphatidylglycerol from CDP-diacylglycerol
Step 1 of 2: CDP-diacylglycerol--glycerol-3-phosphate 1-phosphatidyltransferase (EC 2.7.8.5). Genes: pgsA (SUBVAR_06174, D1PP60)
  a CDP-1,2-diacyl-sn-glycerol + sn-glycerol 3-phosphate = a 1,2-diacyl-sn-glycero-3-phospho-(1'-sn-glycero-3'-phosphate) + CMP + H(+) [RHEA:12593]
